Transport, extracellular in Microbacterium esteraromaticum B Mb 05 01
Subsystem of EMBL GEMs Microbacterium esteraromaticum B Mb 05 01, a genome-scale metabolic model of Microbacterium esteraromaticum B Mb 05 01. It holds 33 reactions and 20 genes.
The model file names no subsystems; reactions are grouped by the subsystem or pathway that their identifiers have in BiGG, VMH, KEGG or MetaCyc, so a group may be only a fragment of its pathway.

reaction | equation | compartment | EC | gene rule | PMID
ACACt2: Acetoacetate transport via proton symport | Acetoacetate [extracellular space] + H+ [extracellular space] <=> Acetoacetate [cytosol] + H+ [cytosol] | several | - | WP_087131117.1 | -
ACALDt: Acetaldehyde reversible transport | Acetaldehyde [extracellular space] <=> Acetaldehyde [cytosol] | several | - | none (spontaneous) | -
ACMANApts: N-acetyl-D-mannosamine transport via PTS | Phosphoenolpyruvate [cytosol] + N-Acetyl-D-mannosamine [extracellular space] => N-Acetyl-D-mannosamine 6-phosphate [cytosol] + Pyruvate [cytosol] | several | - | - | -
ARAB_Dt: D arabinose reversible transport | D Arabinose [extracellular space] <=> D Arabinose [cytosol] | several | - | - | -
ARGt2r: L arganine reversible transport via proton symport | L-Arginine [extracellular space] + H+ [extracellular space] => L-Arginine [cytosol] + H+ [cytosol] | several | - | WP_087130586.1 | -
ARGt5r: ARGtiDF | L-Arginine [extracellular space] <=> L-Arginine [cytosol] | several | - | WP_087131122.1 | -
BUTt2r: Butyrate transport via proton symport, reversible | Butyrate (n-C4:0) [extracellular space] + H+ [extracellular space] <=> Butyrate (n-C4:0) [cytosol] + H+ [cytosol] | several | - | WP_087131117.1 | -
BZt: Benzoate transport (diffusion) | Benzoate [extracellular space] <=> Benzoate [cytosol] | several | - | none (spontaneous) | -
CHLt2: Choline transport via proton symport | Choline [extracellular space] + H+ [extracellular space] <=> Choline [cytosol] + H+ [cytosol] | several | - | - | -
CO2t: CO2 transporter via diffusion | CO2 [extracellular space] <=> CO2 [cytosol] | several | - | none (spontaneous) | -
DADNt2: Deoxyadenosine transport in via proton symport | Deoxyadenosine [extracellular space] + H+ [extracellular space] => Deoxyadenosine [cytosol] + H+ [cytosol] | several | - | WP_087129596.1 | -
DRIBabc: Deoxyribose transport via ABC system | ATP [cytosol] + H2O [cytosol] + Deoxyribose [extracellular space] => ADP [cytosol] + H+ [cytosol] + Phosphate [cytosol] + Deoxyribose [cytosol] | several | - | WP_087130044.1 and WP_087131380.1 and WP_087132217.1 and WP_087132239.1 | -
ETHAt: Ethanolamine transport via diffusion  extracellular | Ethanolamine [extracellular space] <=> Ethanolamine [cytosol] | several | - | - | -
FORt: Formate transport via diffusion | Formate [extracellular space] <=> Formate [cytosol] | several | - | - | -
FUCt: L-fucose transport via proton symport | L-Fucose [extracellular space] + H+ [extracellular space] <=> L-Fucose [cytosol] + H+ [cytosol] | several | - | - | -
GLYALDt: Glyceraldehyde facilitated diffusion | D-Glyceraldehyde [extracellular space] <=> D-Glyceraldehyde [cytosol] | several | - | - | -
GSNt2: Guanosine transport in via proton symport | Guanosine [extracellular space] + H+ [extracellular space] => Guanosine [cytosol] + H+ [cytosol] | several | - | WP_087129596.1 | -
GUAt2r: Guanine reversible transport via proton symport | Guanine [extracellular space] + H+ [extracellular space] => Guanine [cytosol] + H+ [cytosol] | several | - | WP_087130497.1 | -
H2Ot: H2O transport via diffusion | H2O [extracellular space] <=> H2O [cytosol] | several | - | WP_087130741.1 (can also be spontaneous) | -
H2St | Hydrogen sulfide [extracellular space] <=> Hydrogen sulfide [cytosol] | several | - | none (spontaneous) | -
HXANt2r: Hypoxanthine reversible transport via proton symport | H+ [extracellular space] + Hypoxanthine [extracellular space] => H+ [cytosol] + Hypoxanthine [cytosol] | several | - | WP_087130497.1 | -
Kt2r: Potassium reversible transport  via proton symport | H+ [extracellular space] + Potassium [extracellular space] => H+ [cytosol] + Potassium [cytosol] | several | - | WP_087132464.1 or (WP_087132463.1 and WP_087132464.1) | -
LYSt5r: LYStiDF | L-Lysine [extracellular space] <=> L-Lysine [cytosol] | several | - | WP_087131122.1 | -
NAt3_1: Sodium proton antiporter  HNA is 11 | Sodium [cytosol] + H+ [extracellular space] => H+ [cytosol] + Sodium [extracellular space] | several | - | WP_087131972.1 or WP_087131975.1 or WP_087131978.1 or WP_087131984.1 or WP_087132546.1 or WP_087133041.1 | -
NH4t: Ammonia reversible transport | Ammonium [extracellular space] <=> Ammonium [cytosol] | several | - | WP_087130155.1 (can also be spontaneous) | -
O2t: O2 transport  diffusion | O2 [extracellular space] <=> O2 [cytosol] | several | - | none (spontaneous) | -
ORNt: Ornithine transport via diffusion | Ornithine [extracellular space] <=> Ornithine [cytosol] | several | - | WP_087131122.1 | -
PNTOt2: Pantothenate reversible transport via proton symport | H+ [extracellular space] + (R)-Pantothenate [extracellular space] <=> H+ [cytosol] + (R)-Pantothenate [cytosol] | several | - | - | -
PROt2r: L proline reversible transport via proton symport | H+ [extracellular space] + L-Proline [extracellular space] <=> H+ [cytosol] + L-Proline [cytosol] | several | - | WP_087129943.1 | -
PROt4: Na+/Proline-L symporter | Sodium [extracellular space] + L-Proline [extracellular space] => Sodium [cytosol] + L-Proline [cytosol] | several | - | WP_087129943.1 | -
THMt2: Thiamine transport in via proton symport | H+ [extracellular space] + Thiamin [extracellular space] => H+ [cytosol] + Thiamin [cytosol] | several | - | - | -
UREAt: Urea transport via facilitate diffusion | Urea [extracellular space] <=> Urea [cytosol] | several | - | - | -
XTSNt2: Xanthosine transport in via proton symport | H+ [extracellular space] + Xanthosine [extracellular space] <=> H+ [cytosol] + Xanthosine [cytosol] | several | - | WP_087129596.1 | -

Genes: WP_087131117.1, WP_087130586.1, WP_087131122.1, WP_087129596.1, WP_087130044.1, WP_087131380.1, WP_087132217.1, WP_087132239.1, WP_087130497.1, WP_087130741.1, WP_087132464.1, WP_087132463.1, WP_087131972.1, WP_087131975.1, WP_087131978.1, WP_087131984.1, WP_087132546.1, WP_087133041.1, WP_087130155.1, WP_087129943.1